Glycerolipid metabolism in unclassified Bacteroides (metagenomic species pangenome msp_1842)
Subsystem of Gut microbiome atlas model msp_1842, a genome-scale metabolic model of unclassified Bacteroides (metagenomic species pangenome msp_1842). It holds 5 reactions.
The model file names no subsystems; reactions are grouped by the subsystem or pathway that their identifiers have in BiGG, VMH, KEGG or MetaCyc, so a group may be only a fragment of its pathway.

reaction | equation | compartment | EC | gene rule | PMID
rxn00763: Glycerol:NAD+ oxidoreductase | NADH + H+ + D-Glyceraldehyde => NAD + Glycerol | cytosol | 1.1.1.1, 1.1.1.2, 1.1.1.21, 1.1.1.72 | - | -
rxn00765: Glycerol:NADP+ oxidoreductase | NADPH + H+ + D-Glyceraldehyde => NADP + Glycerol | cytosol | 1.1.1.1, 1.1.1.2, 1.1.1.21, 1.1.1.72 | - | -
rxn05901: acyl-CoA:sn-glycerol-3-phosphate 1-O-acyltransferase | Glycerol-3-phosphate + Acyl-CoA => CoA + 1-Acyl-sn-glycerol 3-phosphate | cytosol | 2.3.1.15 | - | -
rxn06140: 1-acylglycerol-3-phosphate O-acyltransferase | 1-Acyl-sn-glycerol 3-phosphate + Acyl-CoA => CoA + 1,2-diacyl-sn-glycerol 3-phosphate | cytosol | 2.3.1.51 | - | -
rxn06139: ATP:1,2-diacylglycerol 3-phosphotransferase | ATP + 1,2-Diacyl-sn-glycerol => ADP + 1,2-diacyl-sn-glycerol 3-phosphate | cytosol | 2.7.1.107 | - | -